Organism: Bimuria novae-zelandiae CBS 107.79. Proteins placed by automatic annotation (unreviewed entries).

Member: acyl-CoA oxidase (EC 1.3.3.6). Genes: BU23DRAFT_556694 (A0A6A5V0D0)
  a 2,3-saturated acyl-CoA + O2 = a (2E)-enoyl-CoA + H2O2 [RHEA:38959]

Pathway: peroxisomal fatty acid beta-oxidation (lipid metabolism) in Bimuria novae-zelandiae CBS 107.79.
